EMBL GEMs Zimmermannella faecalis ATCC 13722 B187: Glyoxylate and dicarboxylate metabolism
Organism: Zimmermannella faecalis ATCC 13722 B187
3 reactions and 5 genes.
The model file names no subsystems; reactions are grouped by the subsystem or pathway that their identifiers have in BiGG, VMH, KEGG or MetaCyc, so a group may be only a fragment of its pathway.

- Glycolate + O2 → Glyoxylate + Hydrogen peroxide in the cytosol. Glycolate oxidase (EC 1.1.3.15), encoded by WP_019618331.1 or WP_019619167.1.
- Glyoxylate + H2O + NAD+ → 2 H+ + NADH + Oxalate in the cytosol. Glyoxylate oxidase, encoded by WP_019617537.1 or WP_019617986.1.
- Glycine + H2O + O2 → Glyoxylate + Hydrogen peroxide + Ammonium in the cytosol. Glycine oxidase (EC 1.4.3.19, 1.4.3.3), encoded by WP_019619780.1.